MapMan bin: RNA biosynthesis > transcriptional regulation > transcriptional repression > LEUNIG-SEUSS repressor complex > adapter component SEU/SLK
Species: Oryza sativa Kitaake
Database: MapMan bin assignment (PLAZA 5.0)
Identifier: 15.5.51.6.2
Parent bin: RNA biosynthesis > transcriptional regulation > transcriptional repression > LEUNIG-SEUSS repressor complex

Genes assigned to this bin (3):
- OsKitaake11g067500
- OsKitaake06g016200
- OsKitaake11g067600
